Glycolysis / Gluconeogenesis - Thermococcus radiotolerans
KEGG pathway trl00010
Organism: Thermococcus radiotolerans (Prokaryotes > Archaea > Methanobacteriota > Thermococcus)
Derived from the reference map by orthology, which does not show that the pathway is active here.
Class: Metabolism > Carbohydrate metabolism

Glycolysis is the process of converting glucose into pyruvate and generating small amounts of ATP (energy) and NADH (reducing power). It is a central pathway that produces important precursor metabolites: six-carbon compounds of glucose-6P and fructose-6P and three-carbon compounds of glycerone-P, glyceraldehyde-3P, glycerate-3P, phosphoenolpyruvate, and pyruvate. Acetyl-CoA, another important precursor metabolite, is produced by oxidative decarboxylation of pyruvate. When the enzyme genes of this pathway are examined in completely sequenced genomes, the reaction steps of three-carbon compounds from glycerone-P to pyruvate form a conserved core module, which is found in almost all organisms and which sometimes contains operon structures in bacterial genomes. Gluconeogenesis is a synthesis pathway of glucose from noncarbohydrate precursors. It is essentially a reversal of glycolysis with minor variations of alternative paths.

Glycolysis (Embden-Meyerhof pathway), glucose => pyruvate (module M00001, complete in this genome):
(1) alpha-D-Glucose => alpha-D-Glucose 6-phosphate. alpha-D-Glucose + ADP <=> alpha-D-Glucose 6-phosphate + AMP (R09085, EC 2.7.1.147). Catalysed by ADP-dependent phosphofructokinase/glucokinase: A3L10_00730, A3L10_04695.
(2) alpha-D-Glucose 6-phosphate <=> D-Fructose 6-phosphate (R13199, EC 5.3.1.9). Catalysed by glucose-6-phosphate isomerase, archaeal: A3L10_04700.
(3) D-Fructose 6-phosphate => D-Fructose 1,6-bisphosphate. ADP + D-Fructose 6-phosphate <=> AMP + D-Fructose 1,6-bisphosphate (R05805, EC 2.7.1.146). Catalysed by ADP-dependent phosphofructokinase/glucokinase: A3L10_00730, A3L10_04695.
(4) D-Fructose 1,6-bisphosphate <=> Glycerone phosphate + D-Glyceraldehyde 3-phosphate (R01068, EC 4.1.2.13). Catalysed by fructose 1,6-bisphosphate aldolase/phosphatase: A3L10_07790; fructose-bisphosphate aldolase, class I: A3L10_01440.
(5) Glycerone phosphate <=> D-Glyceraldehyde 3-phosphate. D-Glyceraldehyde 3-phosphate <=> Glycerone phosphate (R01015, EC 5.3.1.1). Catalysed by triosephosphate isomerase (TIM): A3L10_08500.
(6) D-Glyceraldehyde 3-phosphate <=> 3-Phospho-D-glyceroyl phosphate. D-Glyceraldehyde 3-phosphate + Orthophosphate + NAD+ <=> 3-Phospho-D-glyceroyl phosphate + NADH + H+ (R01061, EC 1.2.1.59). Catalysed by glyceraldehyde-3-phosphate dehydrogenase (NAD(P)+) (phosphorylating): A3L10_02640. Alternatively: D-Glyceraldehyde 3-phosphate + Orthophosphate + NADP+ <=> 3-Phospho-D-glyceroyl phosphate + NADPH + H+ (R01063, EC 1.2.1.59). Catalysed by glyceraldehyde-3-phosphate dehydrogenase (NAD(P)+) (phosphorylating): A3L10_02640.
(7) 3-Phospho-D-glyceroyl phosphate <=> 3-Phospho-D-glycerate. ATP + 3-Phospho-D-glycerate <=> ADP + 3-Phospho-D-glyceroyl phosphate (R01512, EC 2.7.2.3). Catalysed by phosphoglycerate kinase: A3L10_00885.
  Alternative to steps 6-7: D-Glyceraldehyde 3-phosphate => 3-Phospho-D-glycerate. D-Glyceraldehyde 3-phosphate + H2O + 2 Oxidized ferredoxin <=> 3-Phospho-D-glycerate + 2 H+ + 2 Reduced ferredoxin (R07159, EC 1.2.7.6). Catalysed by glyceraldehyde-3-phosphate dehydrogenase (ferredoxin): A3L10_07815.
(8) 3-Phospho-D-glycerate <=> 2-Phospho-D-glycerate. 2-Phospho-D-glycerate <=> 3-Phospho-D-glycerate (R01518, EC 5.4.2.12). Catalysed by 2,3-bisphosphoglycerate-independent phosphoglycerate mutase: A3L10_03625.
(9) 2-Phospho-D-glycerate <=> Phosphoenolpyruvate. 2-Phospho-D-glycerate <=> Phosphoenolpyruvate + H2O (R00658, EC 4.2.1.11). Catalysed by enolase 1/2/3: A3L10_05325, eno (A3L10_08360).
(10) Phosphoenolpyruvate => Pyruvate. ATP + Pyruvate <=> ADP + Phosphoenolpyruvate (R00200, EC 2.7.1.40). Catalysed by pyruvate kinase: A3L10_01910.

Gluconeogenesis, oxaloacetate => fructose-6P (module M00003, complete in this genome):
(1) Oxaloacetate => Phosphoenolpyruvate. GTP + Oxaloacetate <=> GDP + Phosphoenolpyruvate + CO2 (R00431, EC 4.1.1.32). Catalysed by phosphoenolpyruvate carboxykinase (GTP): A3L10_04415. Alternatively: ITP + Oxaloacetate <=> IDP + Phosphoenolpyruvate + CO2 (R00726, EC 4.1.1.32). Catalysed by phosphoenolpyruvate carboxykinase (GTP): A3L10_04415.
(2) Phosphoenolpyruvate <=> 2-Phospho-D-glycerate. Reaction R00658 (A3L10_05325, eno), as in step 9 of module M00001.
(3) 2-Phospho-D-glycerate <=> 3-Phospho-D-glycerate. Reaction R01518 (A3L10_03625), as in step 8 of module M00001.
(4) 3-Phospho-D-glycerate <=> 3-Phospho-D-glyceroyl phosphate. Reaction R01512 (A3L10_00885), as in step 7 of module M00001.
(5) 3-Phospho-D-glyceroyl phosphate <=> D-Glyceraldehyde 3-phosphate. Reaction R01061 (A3L10_02640), as in step 6 of module M00001. Alternatively: Reaction R01063 (A3L10_02640), as in step 6 of module M00001.
(6) D-Glyceraldehyde 3-phosphate <=> Glycerone phosphate. Reaction R01015 (A3L10_08500), as in step 5 of module M00001.
(7) Glycerone phosphate + D-Glyceraldehyde 3-phosphate <=> D-Fructose 1,6-bisphosphate. Reaction R01068 (A3L10_07790, A3L10_01440), as in step 4 of module M00001.
(8) D-Fructose 1,6-bisphosphate => D-Fructose 6-phosphate. D-Fructose 1,6-bisphosphate + H2O <=> D-Fructose 6-phosphate + Orthophosphate (R00762, EC 3.1.3.11). Catalysed by fructose 1,6-bisphosphate aldolase/phosphatase: A3L10_07790.

Further reactions:
  Pyruvate <=> Acetyl-CoA. 2 Reduced ferredoxin + Acetyl-CoA + CO2 + 2 H+ <=> 2 Oxidized ferredoxin + Pyruvate + CoA (R01196, EC 1.2.7.1, 1.2.7.11). Catalysed by pyruvate ferredoxin oxidoreductase alpha subunit: porA (A3L10_07595); pyruvate ferredoxin oxidoreductase beta subunit: A3L10_07600; pyruvate ferredoxin oxidoreductase delta subunit: porD (A3L10_07590); 2-oxoglutarate/2-oxoacid ferredoxin oxidoreductase subunit alpha: A3L10_02905, A3L10_02920; 2-oxoglutarate/2-oxoacid ferredoxin oxidoreductase subunit beta: A3L10_02910, A3L10_02925; 2-oxoisovalerate/pyruvate ferredoxin oxidoreductase gamma subunit: A3L10_07570.
  beta-D-Glucose <=> beta-D-Glucose 6-phosphate. beta-D-Glucose + ADP <=> beta-D-Glucose 6-phosphate + AMP (R09086, EC 2.7.1.147). Catalysed by ADP-dependent phosphofructokinase/glucokinase: A3L10_00730, A3L10_04695.
  alpha-D-Glucose 6-phosphate <=> beta-D-Glucose 6-phosphate (R02739, EC 5.3.1.9). Catalysed by glucose-6-phosphate isomerase, archaeal: A3L10_04700.
  alpha-D-Glucose 6-phosphate <=> beta-D-Fructose 6-phosphate (R02740, EC 5.3.1.9). Catalysed by glucose-6-phosphate isomerase, archaeal: A3L10_04700.
  Pyruvate <=> Phosphoenolpyruvate. ATP + Pyruvate + H2O <=> AMP + Phosphoenolpyruvate + Orthophosphate (R00199, EC 2.7.9.2). Catalysed by pyruvate, water dikinase: A3L10_04990.
  Acetyl-CoA => Acetate. ATP + Acetate + CoA <=> ADP + Acetyl-CoA + Orthophosphate (R00229, EC 6.2.1.13). Catalysed by acetate---CoA ligase (ADP-forming) subunit alpha: A3L10_00355, A3L10_00810, A3L10_06605, A3L10_08620; acetate---CoA ligase (ADP-forming) subunit beta: A3L10_00805, A3L10_04260.
  D-Glucose 1-phosphate <=> alpha-D-Glucose 6-phosphate (R00959, EC 5.4.2.2). Catalysed by phosphomannomutase / phosphoglucomutase: A3L10_04670.

Compounds on the reference map, across all species:
Pyruvate; Acetyl-CoA; D-Glucose; Acetate; Oxaloacetate; Thiamin diphosphate; Phosphoenolpyruvate; Acetaldehyde; D-Fructose 6-phosphate; D-Glucose 1-phosphate; Glycerone phosphate; D-Glyceraldehyde 3-phosphate; (S)-Lactate; 3-Phospho-D-glycerate; beta-D-Glucose; 3-Phospho-D-glyceroyl phosphate; alpha-D-Glucose; D-Fructose 1,6-bisphosphate; Ethanol; 2-Phospho-D-glycerate; alpha-D-Glucose 6-phosphate; 2,3-Bisphospho-D-glycerate; beta-D-Glucose 6-phosphate; Salicin; 2-(alpha-Hydroxyethyl)thiamine diphosphate; Arbutin; Arbutin 6-phosphate; Salicin 6-phosphate; Enzyme N6-(lipoyl)lysine; Enzyme N6-(dihydrolipoyl)lysine; [Dihydrolipoyllysine-residue acetyltransferase] S-acetyldihydrolipoyllysine

Modules complete in this genome:
  Glycolysis, core module involving three-carbon compounds (M00002)
  Gluconeogenesis, oxaloacetate => fructose-6P (M00003)
  Glycolysis (Embden-Meyerhof pathway), glucose => pyruvate (M00001)
  Pyruvate oxidation, pyruvate => acetyl-CoA (M00307)

Related pathways:
  Citrate cycle (TCA cycle); Pentose phosphate pathway; Starch and sucrose metabolism; Pyruvate metabolism; Propanoate metabolism; Carbon fixation by Calvin cycle
